# Staurosporine biosynthesis - Penicillium rubens
KEGG pathway pcs00404
Organism: Penicillium rubens (Eukaryotes > Fungi > Ascomycetes > Eurotiomycetes)
Projected from a reference pathway through KEGG orthologs, so not all of it need apply to this organism.
Class: Metabolism > Biosynthesis of other secondary metabolites

Reactions
Histidyltryptophyldiketopiperazine => Roquefortine D. Histidyltryptophyldiketopiperazine + Dimethylallyl diphosphate <=> Roquefortine D + Diphosphate (R12437, EC 2.5.1.-). Catalysed by roquefortine prenyltransferase: N7525_008082.
Roquefortine C => Glandicoline A. Roquefortine C + 2 [Reduced NADPH---hemoprotein reductase] + 2 Oxygen <=> Glandicoline A + 2 [Oxidized NADPH---hemoprotein reductase] + 3 H2O (R12441, EC 1.14.14.-). Catalysed by mycotoxins biosynthesis FAD-dependent monooxygenase: N7525_008085.
Glandicoline A => Glandicoline B. Glandicoline A + [Reduced NADPH---hemoprotein reductase] + Oxygen <=> Glandicoline B + [Oxidized NADPH---hemoprotein reductase] + H2O (R12442, EC 1.14.14.-). Catalysed by mycotoxins biosynthesis cytochrome P450 monooxygenase RoqO: N7525_008084.
Glandicoline B => Meleagrin. Glandicoline B + S-Adenosyl-L-methionine <=> Meleagrin + S-Adenosyl-L-homocysteine (R12443, EC 2.1.1.-). Catalysed by glandicoline B O-methyltransferase: N7525_008083.
Roquefortine C => N1-Hydroxy-roquefortine C. Roquefortine C + [Reduced NADPH---hemoprotein reductase] + Oxygen <=> N1-Hydroxy-roquefortine C + [Oxidized NADPH---hemoprotein reductase] + H2O (R12444, EC 1.14.14.-). Catalysed by mycotoxins biosynthesis FAD-dependent monooxygenase: N7525_008085.
N1-Hydroxy-roquefortine C => Roquefortine L. N1-Hydroxy-roquefortine C + [Reduced NADPH---hemoprotein reductase] + Oxygen <=> Roquefortine L + [Oxidized NADPH---hemoprotein reductase] + 2 H2O (R12445, EC 1.14.14.-). Catalysed by mycotoxins biosynthesis FAD-dependent monooxygenase: N7525_008085.
Roquefortine L => Glandicoline B. Roquefortine L + [Reduced NADPH---hemoprotein reductase] + Oxygen <=> Glandicoline B + [Oxidized NADPH---hemoprotein reductase] + H2O (R12446, EC 1.14.14.-). Catalysed by mycotoxins biosynthesis cytochrome P450 monooxygenase RoqO: N7525_008084.
N1-Hydroxy-roquefortine C => Roquefortine F. N1-Hydroxy-roquefortine C + S-Adenosyl-L-methionine <=> Roquefortine F + S-Adenosyl-L-homocysteine (R12447, EC 2.1.1.-). Catalysed by glandicoline B O-methyltransferase: N7525_008083.
Roquefortine F => Neoxaline. Roquefortine F + [Reduced NADPH---hemoprotein reductase] + Oxygen <=> Neoxaline + [Oxidized NADPH---hemoprotein reductase] + H2O (R12448, EC 1.14.14.-). Catalysed by mycotoxins biosynthesis cytochrome P450 monooxygenase RoqO: N7525_008084.
Dehydrohistidyltryptophyldiketopiperazine => Roquefortine C. Dehydrohistidyltryptophyldiketopiperazine + Dimethylallyl diphosphate <=> Roquefortine C + Diphosphate (R12439, EC 2.5.1.-). Catalysed by roquefortine prenyltransferase: N7525_008082.
